# Glycine dehydrogenase [decarboxylating], mitochondrial (Glycine cleavage system P protein, Dmel\CG3999, UniProt Q9VH09)

Organism: Drosophila melanogaster
EC: 1.4.4.2
Copies in the complex: 2

## Function
The glycine cleavage system catalyzes the degradation of glycine.

## Reactions catalysed
Glycine + (R)-lipoic acid => 8-[(Aminomethyl)sulfanyl]-6-sulfanyloctanoic acid + Carbon dioxide